Clusters of the STRING functional association network
Organism: Selaginella moellendorffii

Oxidoreductase activity, acting on the aldehyde or oxo group of donors, disulfide as acceptor, and 2-oxo acid dehydrogenase, lipoyl-binding site: D8QML3_SELML, D8QPY3_SELML, D8QQW2_SELML, D8QRE2_SELML, D8QU29_SELML, D8QV57_SELML, D8QZ28_SELML, D8R0R1_SELML, D8R138_SELML, D8R4B2_SELML, D8R5C0_SELML, D8R820_SELML, D8RA29_SELML, D8RBK5_SELML, D8RDB6_SELML, D8RGI8_SELML, D8RGJ1_SELML, D8RHR0_SELML, D8RIN1_SELML, D8RKE7_SELML, D8RLY8_SELML, D8RQU8_SELML, D8RRS3_SELML, D8RSD7_SELML, D8RY23_SELML, D8RZW8_SELML, D8S1A5_SELML, D8S4X1_SELML, D8S540_SELML, D8S8H8_SELML, D8S8J6_SELML, D8S8L6_SELML, D8S8L9_SELML, D8SFR3_SELML, D8SFW3_SELML, D8SJT2_SELML, D8SKI8_SELML, D8SPU6_SELML, D8SPX2_SELML, D8SPY9_SELML, D8SPZ2_SELML, D8SWX1_SELML, D8T9F7_SELML, D8TCV6_SELML, D8TFY3_SELML
Tricarboxylic acid cycle enzyme complex: D8QQW2_SELML, D8QZ28_SELML, D8R0R1_SELML, D8R4B2_SELML, D8R5C0_SELML, D8R820_SELML, D8RA29_SELML, D8RBK5_SELML, D8RHR0_SELML, D8RKE7_SELML, D8RRS3_SELML, D8RY23_SELML, D8S4X1_SELML, D8S8J6_SELML, D8SFR3_SELML, D8SFW3_SELML, D8SJT2_SELML, D8SPX2_SELML, D8T9F7_SELML, D8TCV6_SELML
Tricarboxylic acid cycle enzyme complex: D8QQW2_SELML, D8QZ28_SELML, D8R4B2_SELML, D8R820_SELML, D8RA29_SELML, D8RHR0_SELML, D8RKE7_SELML, D8S4X1_SELML, D8S8J6_SELML, D8SFW3_SELML, D8SPX2_SELML, D8TCV6_SELML
Oxoglutarate dehydrogenase complex: D8QQW2_SELML, D8R820_SELML, D8RHR0_SELML, D8RKE7_SELML, D8SFW3_SELML, D8TCV6_SELML
Mitochondrial tricarboxylic acid cycle enzyme complex, and Dihydrolipoyllysine-residue (2-methylpropanoyl)transferase activity: D8R0R1_SELML, D8R5C0_SELML, D8RBK5_SELML, D8RRS3_SELML, D8RY23_SELML, D8SFR3_SELML, D8SJT2_SELML, D8T9F7_SELML
Signaling by Retinoic Acid: D8QPY3_SELML, D8QRE2_SELML, D8QU29_SELML, D8QV57_SELML, D8R138_SELML, D8RDB6_SELML, D8RIN1_SELML, D8RLY8_SELML, D8RQU8_SELML, D8RSD7_SELML, D8RZW8_SELML, D8S1A5_SELML, D8S8H8_SELML, D8S8L6_SELML, D8S8L9_SELML, D8SKI8_SELML, D8SPU6_SELML, D8SPY9_SELML, D8SPZ2_SELML, D8SWX1_SELML
Pyruvate, and S-acetyltransferase activity: D8QPY3_SELML, D8QU29_SELML, D8R138_SELML, D8RDB6_SELML, D8RLY8_SELML, D8RQU8_SELML, D8RSD7_SELML, D8RZW8_SELML, D8S8H8_SELML, D8S8L9_SELML, D8SKI8_SELML, D8SPU6_SELML, D8SPY9_SELML, D8SPZ2_SELML
Mitochondrial pyruvate dehydrogenase complex, and Pyruvate dehydrogenase (acetyl-transferring) E1 component, alpha subunit, subgroup y: D8QU29_SELML, D8RDB6_SELML, D8RQU8_SELML, D8RZW8_SELML, D8S8H8_SELML, D8SPU6_SELML
Signaling by Retinoic Acid: D8QRE2_SELML, D8QV57_SELML, D8RIN1_SELML, D8S1A5_SELML, D8S8L6_SELML, D8SWX1_SELML
Mixed, incl. Iron-Sulfur binding protein C terminal, and succinate-CoA ligase (GDP-forming) activity: D8R0V1_SELML, D8RQZ7_SELML, D8RWX2_SELML, D8RZ25_SELML, D8S543_SELML, D8SIL6_SELML, D8SV70_SELML
Branched-chain amino acid biosynthetic process, and Isocitrate metabolic process: D8QMK2_SELML, D8QMM5_SELML, D8QMP7_SELML, D8QVL8_SELML, D8QVM1_SELML, D8QVM6_SELML, D8QZ29_SELML, D8R492_SELML, D8R661_SELML, D8R7H6_SELML, D8R7J9_SELML, D8R7M9_SELML, D8RA28_SELML, D8RC94_SELML, D8RCB1_SELML, D8RFG1_SELML, D8RG96_SELML, D8RMD1_SELML, D8RNW1_SELML, D8RNW2_SELML, D8S0I5_SELML, D8S3D7_SELML, D8S7U8_SELML, D8S8Y1_SELML, D8S9Y1_SELML, D8SAA3_SELML, D8SAA4_SELML, D8SAA8_SELML, D8SAB2_SELML, D8SAB4_SELML, D8SC18_SELML, D8SCU7_SELML, D8SDL9_SELML, D8SGC5_SELML, D8SGC9_SELML, D8SH08_SELML, D8SLG2_SELML, D8SLS4_SELML, D8SPP4_SELML, D8SSR5_SELML, D8STJ4_SELML, D8SUH1_SELML, D8SXE7_SELML, D8SXF2_SELML, D8SYE8_SELML, D8SZ86_SELML, D8SZY8_SELML, D8T1A5_SELML, D8T343_SELML, D8T363_SELML, D8T573_SELML, D8T624_SELML, D8T7Z2_SELML, D8TBG6_SELML
Valine, leucine and isoleucine biosynthesis, and TPP-binding domain containing protein HACL1-like: D8QMK2_SELML, D8QMP7_SELML, D8QVL8_SELML, D8QVM1_SELML, D8QZ29_SELML, D8R661_SELML, D8R7H6_SELML, D8R7M9_SELML, D8RA28_SELML, D8RC94_SELML, D8RCB1_SELML, D8RMD1_SELML, D8RNW1_SELML, D8RNW2_SELML, D8S3D7_SELML, D8S7U8_SELML, D8S8Y1_SELML, D8S9Y1_SELML, D8SAA3_SELML, D8SAA4_SELML, D8SAA8_SELML, D8SAB2_SELML, D8SAB4_SELML, D8SCU7_SELML, D8SGC5_SELML, D8SGC9_SELML, D8SH08_SELML, D8SLG2_SELML, D8SLS4_SELML, D8SSR5_SELML, D8STJ4_SELML, D8SUH1_SELML, D8SXE7_SELML, D8SYE8_SELML, D8SZ86_SELML, D8SZY8_SELML, D8T343_SELML, D8T363_SELML, D8T573_SELML, D8TBG6_SELML
Valine, leucine and isoleucine biosynthesis: D8QMK2_SELML, D8QMP7_SELML, D8QVL8_SELML, D8QVM1_SELML, D8R661_SELML, D8R7H6_SELML, D8R7M9_SELML, D8RCB1_SELML, D8RMD1_SELML, D8RNW1_SELML, D8RNW2_SELML, D8S3D7_SELML, D8S7U8_SELML, D8S8Y1_SELML, D8S9Y1_SELML, D8SAA4_SELML, D8SAB2_SELML, D8SAB4_SELML, D8SGC5_SELML, D8SGC9_SELML, D8SLG2_SELML, D8SLS4_SELML, D8SSR5_SELML, D8STJ4_SELML, D8SUH1_SELML, D8SXE7_SELML, D8SYE8_SELML, D8SZ86_SELML, D8SZY8_SELML, D8T343_SELML, D8T363_SELML, D8T573_SELML, D8TBG6_SELML
Valine, leucine and isoleucine biosynthesis: D8QMK2_SELML, D8QVL8_SELML, D8QVM1_SELML, D8R661_SELML, D8R7M9_SELML, D8RMD1_SELML, D8RNW1_SELML, D8RNW2_SELML, D8S8Y1_SELML, D8S9Y1_SELML, D8SAB2_SELML, D8SAB4_SELML, D8SGC5_SELML, D8SGC9_SELML, D8SLG2_SELML, D8SLS4_SELML, D8STJ4_SELML, D8SXE7_SELML, D8SYE8_SELML, D8T573_SELML, D8TBG6_SELML
Valine, leucine and isoleucine biosynthesis: D8QMK2_SELML, D8QVL8_SELML, D8QVM1_SELML, D8R7M9_SELML, D8RNW1_SELML, D8RNW2_SELML, D8S9Y1_SELML, D8SAB2_SELML, D8SAB4_SELML, D8SLG2_SELML, D8STJ4_SELML, D8T573_SELML
Dihydroxy-acid dehydratase, C-terminal, and Aminotransferase, class IV, conserved site: D8QVM1_SELML, D8RNW2_SELML, D8SAB4_SELML, D8SLG2_SELML, D8STJ4_SELML, D8T573_SELML
C5-Branched dibasic acid metabolism: D8R661_SELML, D8S8Y1_SELML, D8SGC5_SELML, D8SLS4_SELML, D8SYE8_SELML
Valine biosynthetic process: D8QMP7_SELML, D8R7H6_SELML, D8RCB1_SELML, D8S3D7_SELML, D8S7U8_SELML, D8SAA4_SELML, D8SSR5_SELML, D8SUH1_SELML, D8SZ86_SELML, D8SZY8_SELML, D8T363_SELML
Acetolactate synthase activity, and L-threonine ammonia-lyase activity: D8QMP7_SELML, D8R7H6_SELML, D8S3D7_SELML, D8S7U8_SELML, D8SZY8_SELML, D8T363_SELML
Isocitrate metabolic process, and Aconitase A, swivel domain: D8R492_SELML, D8RFG1_SELML, D8RG96_SELML, D8S0I5_SELML, D8SC18_SELML, D8SDL9_SELML, D8SPP4_SELML, D8T1A5_SELML, D8T624_SELML, D8T7Z2_SELML
Phenylalanine, tyrosine and tryptophan biosynthesis: D8QRN5_SELML, D8QXI3_SELML, D8QXJ4_SELML, D8QY28_SELML, D8R1Y1_SELML, D8R2J8_SELML, D8R4T6_SELML, D8R637_SELML, D8RAY8_SELML, D8RAZ1_SELML, D8RBJ1_SELML, D8RBZ3_SELML, D8RHD3_SELML, D8RHD6_SELML, D8RJ80_SELML, D8RM43_SELML, D8RMI5_SELML, D8RMI6_SELML, D8RQP2_SELML, D8RT35_SELML, D8RT93_SELML, D8RTL7_SELML, D8RUT3_SELML, D8RXN1_SELML, D8RY37_SELML, D8RY38_SELML, D8S047_SELML, D8S7P3_SELML, D8SDZ2_SELML, D8SGA5_SELML, D8SK29_SELML, D8SLL8_SELML, D8SLL9_SELML, D8SNN4_SELML, D8SNN5_SELML, D8SQH9_SELML, D8SQN7_SELML, D8SS24_SELML, D8ST47_SELML, D8T411_SELML, D8T4I9_SELML, D8T5J5_SELML, D8TBU1_SELML
Tryptophan biosynthetic process, and O-succinylbenzoate synthase activity: D8QRN5_SELML, D8QXI3_SELML, D8QXJ4_SELML, D8QY28_SELML, D8R1Y1_SELML, D8R2J8_SELML, D8R4T6_SELML, D8R637_SELML, D8RBJ1_SELML, D8RBZ3_SELML, D8RJ80_SELML, D8RMI5_SELML, D8RMI6_SELML, D8RQP2_SELML, D8RT35_SELML, D8RT93_SELML, D8RUT3_SELML, D8RXN1_SELML, D8RY38_SELML, D8SDZ2_SELML, D8SGA5_SELML, D8SLL8_SELML, D8SLL9_SELML, D8SNN4_SELML, D8SNN5_SELML, D8SQH9_SELML, D8SQN7_SELML, D8SS24_SELML, D8ST47_SELML
Tryptophan biosynthetic process: D8QRN5_SELML, D8QXI3_SELML, D8QXJ4_SELML, D8QY28_SELML, D8R2J8_SELML, D8R4T6_SELML, D8R637_SELML, D8RBZ3_SELML, D8RJ80_SELML, D8RMI5_SELML, D8RMI6_SELML, D8RT35_SELML, D8RT93_SELML, D8RUT3_SELML, D8RXN1_SELML, D8SGA5_SELML, D8SLL8_SELML, D8SLL9_SELML, D8SQH9_SELML, D8SQN7_SELML, D8ST47_SELML
Tryptophan biosynthetic process: D8QRN5_SELML, D8QXI3_SELML, D8QXJ4_SELML, D8QY28_SELML, D8R2J8_SELML, D8R4T6_SELML, D8RBZ3_SELML, D8RJ80_SELML, D8RMI5_SELML, D8RT35_SELML, D8RT93_SELML, D8RUT3_SELML, D8SLL8_SELML, D8SQN7_SELML, D8ST47_SELML
Anthranilate synthase activity, and Glycosyl transferase, family 3: D8QRN5_SELML, D8QXI3_SELML, D8QXJ4_SELML, D8R2J8_SELML, D8RT93_SELML, D8SQN7_SELML, D8ST47_SELML
Mixed, incl. O-succinylbenzoate synthase activity, and Chorismate mutase activity: D8R1Y1_SELML, D8RQP2_SELML, D8SDZ2_SELML, D8SNN4_SELML, D8SNN5_SELML, D8SS24_SELML
Chorismate biosynthetic process: D8RAY8_SELML, D8RHD3_SELML, D8RM43_SELML, D8RTL7_SELML, D8SK29_SELML, D8T4I9_SELML, D8T5J5_SELML, D8TBU1_SELML
Histidine metabolic process: D8QML0_SELML, D8QQH3_SELML, D8QZT5_SELML, D8R7M1_SELML, D8R8G1_SELML, D8RAW0_SELML, D8RAW2_SELML, D8RBW2_SELML, D8RBX3_SELML, D8RH99_SELML, D8RLE5_SELML, D8RLE6_SELML, D8RLE7_SELML, D8RQF7_SELML, D8RXQ1_SELML, D8RXR4_SELML, D8S1U5_SELML, D8S1U6_SELML, D8S1W6_SELML, D8S6T3_SELML, D8SNH5_SELML, D8SRI4_SELML, D8SRI6_SELML, CHR37-1, D8STQ4_SELML, CHR37-2, D8TC53_SELML, D8TG05_SELML, D8TGG2_SELML
Histidine metabolic process: D8QML0_SELML, D8QQH3_SELML, D8R7M1_SELML, D8R8G1_SELML, D8RAW0_SELML, D8RAW2_SELML, D8RBW2_SELML, D8RBX3_SELML, D8RH99_SELML, D8RLE6_SELML, D8RLE7_SELML, D8RQF7_SELML, D8RXQ1_SELML, D8S1U6_SELML, D8S6T3_SELML, D8SNH5_SELML, D8SRI4_SELML, D8SRI6_SELML, CHR37-1, D8STQ4_SELML, D8TGG2_SELML
Histidine metabolic process: D8QQH3_SELML, D8R7M1_SELML, D8R8G1_SELML, D8RAW0_SELML, D8RAW2_SELML, D8RBX3_SELML, D8RH99_SELML, D8RLE6_SELML, D8RQF7_SELML, D8RXQ1_SELML, D8S1U6_SELML, D8SNH5_SELML, D8SRI4_SELML, D8SRI6_SELML, CHR37-1, D8STQ4_SELML
Histidine biosynthesis, and HisG, C-terminal domain: D8QQH3_SELML, D8R8G1_SELML, D8RAW0_SELML, D8RBX3_SELML, D8RH99_SELML, D8RQF7_SELML, D8RXQ1_SELML, D8SNH5_SELML, D8SRI6_SELML, D8STQ4_SELML
Histidine biosynthesis, and HisG, C-terminal domain: D8QQH3_SELML, D8RAW0_SELML, D8RBX3_SELML, D8SNH5_SELML, D8STQ4_SELML
Histidine biosynthesis, and HisG, C-terminal domain: D8R8G1_SELML, D8RH99_SELML, D8RQF7_SELML, D8RXQ1_SELML, D8SRI6_SELML
Histidinol-phosphatase activity, and Histidinol dehydrogenase, conserved site: D8QZT5_SELML, D8RLE5_SELML, D8S1U5_SELML, D8S1W6_SELML, D8TC53_SELML
L-phenylalanine metabolic process, and Prephenate dehydrogenase: D8QR97_SELML, D8QSQ8_SELML, D8QY42_SELML, D8R0E4_SELML, D8R3H0_SELML, D8R4C0_SELML, EMB2196-1, D8RKD9_SELML, D8RKK2_SELML, D8S055_SELML, PAL3-1, PAL4-2, PAL3-2b, PAL3-2a, PAL2-2, D8SI56_SELML, D8SI87_SELML, D8SK94_SELML, PAL1-2, D8T0A6_SELML, D8T1V0_SELML, D8T4S6_SELML, EMB2196-2
Aromatic amino acid family biosynthetic process, prephenate pathway, and Aromatic amino acid lyase: D8QSQ8_SELML, D8R0E4_SELML, D8R3H0_SELML, D8R4C0_SELML, EMB2196-1, D8RKD9_SELML, D8RKK2_SELML, D8S055_SELML, PAL3-1, PAL4-2, PAL3-2a, PAL2-2, D8SI56_SELML, D8SK94_SELML, PAL1-2, D8T0A6_SELML, D8T1V0_SELML, EMB2196-2
Aromatic amino acid family biosynthetic process, prephenate pathway, and Histidinol-phosphate aminotransferase family: D8QSQ8_SELML, D8R0E4_SELML, D8R3H0_SELML, D8R4C0_SELML, EMB2196-1, D8RKD9_SELML, D8RKK2_SELML, D8S055_SELML, D8SI56_SELML, D8SK94_SELML, D8T0A6_SELML, D8T1V0_SELML, EMB2196-2
Prephenate dehydrogenase, and Histidinol-phosphate aminotransferase family: D8R4C0_SELML, EMB2196-1, D8RKD9_SELML, D8T0A6_SELML, D8T1V0_SELML, EMB2196-2
Arginine biosynthetic process, and Proline metabolic process: D8QN28_SELML, D8QSK1_SELML, D8QZD1_SELML, D8QZD4_SELML, D8R107_SELML, D8R1S0_SELML, D8R304_SELML, D8R6B4_SELML, D8R756_SELML, D8R9W8_SELML, D8RBC1_SELML, D8RBD8_SELML, D8RC17_SELML, D8RF79_SELML, D8RFE6_SELML, D8RFI5_SELML, D8RFI6_SELML, D8RMD7_SELML, D8RMV2_SELML, D8RTQ6_SELML, D8RTS4_SELML, D8RWH5_SELML, D8RY95_SELML, D8RYB1_SELML, D8S173_SELML, D8S4N9_SELML, D8SDD4_SELML, D8SDJ9_SELML, D8SDP6_SELML, D8SEI9_SELML, D8SLG9_SELML, D8SMH8_SELML, D8SUG6_SELML, D8SUH0_SELML, D8SW34_SELML, D8SWL5_SELML, D8SZY3_SELML, D8T2B1_SELML, D8T2W4_SELML, D8T5D6_SELML, D8T5F5_SELML, D8T839_SELML, D8TAE4_SELML, D8TFM8_SELML
Arginine biosynthetic process: D8QN28_SELML, D8QSK1_SELML, D8QZD1_SELML, D8QZD4_SELML, D8R107_SELML, D8R1S0_SELML, D8R304_SELML, D8R6B4_SELML, D8R756_SELML, D8R9W8_SELML, D8RBD8_SELML, D8RF79_SELML, D8RFE6_SELML, D8RMD7_SELML, D8RTQ6_SELML, D8RWH5_SELML, D8RY95_SELML, D8S173_SELML, D8S4N9_SELML, D8SDD4_SELML, D8SDJ9_SELML, D8SEI9_SELML, D8SLG9_SELML, D8SMH8_SELML, D8SUG6_SELML, D8SUH0_SELML, D8SZY3_SELML, D8T2B1_SELML, D8T5F5_SELML, D8T839_SELML, D8TFM8_SELML
